Organism: Sedimentisphaera salicampi. Proteins placed by automatic annotation (unreviewed entries).

Sub-pathway: 1-deoxy-D-xylulose 5-phosphate from D-glyceraldehyde 3-phosphate and pyruvate
Step 1 of 1: 1-deoxy-D-xylulose-5-phosphate synthase (EC 2.2.1.7). Genes: dxs (STSP1_01831, A0A1W6LNS6)
  D-glyceraldehyde 3-phosphate + pyruvate + H(+) = 1-deoxy-D-xylulose 5-phosphate + CO2 [RHEA:12605]

Pathway: 1-deoxy-D-xylulose 5-phosphate biosynthesis (metabolic intermediate biosynthesis) in Sedimentisphaera salicampi.
